MapMan bin: Cell cycle organisation > mitosis and meiosis > sister chromatid separation > cohesin regulator complex > meiotic-specific Kleisin-type component SYN1
Species: Vaccinium macrocarpon
Database: MapMan bin assignment (PLAZA 5.0)
Identifier: 13.3.4.1.4
Parent bin: Cell cycle organisation > mitosis and meiosis > sister chromatid separation > cohesin regulator complex

Genes assigned to this bin (1):
- vmacro10020
